A KEGG organism pathway
Organism: Streptomyces aurantiacus (Prokaryotes > Bacteria > Actinomycetota > Streptomyces)
Projected from a reference pathway through KEGG orthologs, so not all of it need apply to this organism.

Reaction sequence 1
(1) Nitrate <=> Nitrite. Nitrite + Acceptor + H2O <=> Nitrate + Reduced acceptor (R00798, EC 1.7.99.-). Catalysed by assimilatory nitrate reductase electron transfer subunit: GCM10017557_56550; assimilatory nitrate reductase catalytic subunit: GCM10017557_56660.
(2) Nitrite => Ammonia. Ammonia + 3 NAD+ + 2 H2O <=> Nitrite + 3 NADH + 3 H+ (R00787, EC 1.7.1.15). Catalysed by nitrite reductase (NADH) large subunit: GCM10017557_56540; nitrite reductase (NADH) small subunit: GCM10017557_56530.

Further reactions
* Ammonia => L-Glutamine. ATP + L-Glutamate + Ammonia <=> ADP + Orthophosphate + L-Glutamine (R00253, EC 6.3.1.2). Catalysed by glutamine synthetase: GCM10017557_02460, GCM10017557_19890, GCM10017557_59690, GCM10017557_59950, glnA (GCM10017557_60030), GCM10017557_67080.
* L-Glutamate <=> Ammonia. L-Glutamate + NAD+ + H2O <=> 2-Oxoglutarate + Ammonia + NADH + H+ (R00243, EC 1.4.1.2, 1.4.1.3). Catalysed by glutamate dehydrogenase (NAD(P)+): GCM10017557_11270; glutamate dehydrogenase: GCM10017557_50550.
* L-Glutamate <=> Ammonia. L-Glutamate + NADP+ + H2O <=> 2-Oxoglutarate + Ammonia + NADPH + H+ (R00248, EC 1.4.1.13, 1.4.1.3). Catalysed by glutamate dehydrogenase (NAD(P)+): GCM10017557_11270; glutamate synthase (NADPH) large chain: GCM10017557_61720; glutamate synthase (NADPH) small chain: gltD (GCM10017557_61730), GCM10017557_62660.
* L-Glutamine => L-Glutamate. 2 L-Glutamate + NADP+ <=> L-Glutamine + 2-Oxoglutarate + NADPH + H+ (R00114, EC 1.4.1.13). Catalysed by glutamate synthase (NADPH) large chain: GCM10017557_61720; glutamate synthase (NADPH) small chain: gltD, GCM10017557_62660.
* CO2 => HCO3-. HCO3- + H+ <=> CO2 + H2O (R10092, EC 4.2.1.1). Catalysed by carbonic anhydrase: GCM10017557_17980, GCM10017557_45500, GCM10017557_61040.
* 2-Nitropropane => Nitrite. Ethylnitronate + Oxygen + Reduced FMN <=> Acetaldehyde + Nitrite + FMN + H2O (R00025, EC 1.13.12.16). Catalysed by nitronate monooxygenase: GCM10017557_55870.

Other genes on the map
* GCM10017557_51190: MFS transporter [K02575]

Compounds on the reference map, across all species
Oxygen; CO2; Ammonia; L-Glutamate; Formate; L-Glutamine; Nitrite; Carbamoyl phosphate; Hydroxylamine; Nitrate; HCO3-; Formamide; Nitric oxide; Nitrogen; Nitrile; Nitrous oxide; Cyanate; Carbamate; Hydrazine; Nitroalkane

Name of this pathway: Nitrogen metabolism - Streptomyces aurantiacus
KEGG pathway sgm00910
Class: Metabolism > Energy metabolism

The biological process of the nitrogen cycle is a complex interplay among many microorganisms catalyzing different reactions, where nitrogen is found in various oxidation states ranging from +5 in nitrate to -3 in ammonia. The core nitrogen cycle involves four reduction pathways and two oxidation pathways. Nitrogen fixation is the process of reducing atmospheric molecular nitrogen to ammonia, a biologically useful reduced form incorporated into amino acids and other vital compounds. The ability of fixing atmospheric nitrogen by the nitrogenase enzyme complex is present in restricted prokaryotes (diazotrophs). The other reduction pathways are assimilatory nitrate reduction and dissimilatory nitrate reduction both for conversion to ammonia, and denitrification. Denitrification is a respiration in which nitrate or nitrite is reduced as a terminal electron acceptor under low oxygen or anoxic conditions, producing gaseous nitrogen compounds (N2, NO and N2O) to the atmosphere. The two oxidation pathways are nitrification and anaerobic ammonium oxidation (anammox). Nitrification is the oxidation of ammonia (NH3) with oxygen into nitrite followed by the oxidation of nitrite into nitrate. The first step is performed by ammonia-oxidizing microorganisms (e.g., Nitrosomonas and Nitrosococcus) and the second step by nitrite-oxidizing microorganisms (e.g., Nitrobacter). Anammox is a biochemical process of oxidizing ammonium (NH4+) into dinitrogen gas (N2) using nitrite as an electron acceptor. It occurs in the anammoxosome, a membrane bound compartment inside the cytoplasm, of anammox bacteria (e.g., Planctomycetes).

Related pathways
* Arginine biosynthesis; Alanine, aspartate and glutamate metabolism; Cyanoamino acid metabolism; Glyoxylate and dicarboxylate metabolism; Methane metabolism; Other carbon fixation pathways
